Organism: Peterkaempfera bronchialis. Proteins placed by automatic annotation (unreviewed entries).

Sub-pathway: CO(2) and NH(3) from urea (urease route)
Step 1 of 1: urease (EC 3.5.1.5). Genes: ureC (C7M71_001600, A0A345SRL0), ureA (C7M71_005500, A0A345STD1), ureC (C7M71_005505, A0A345STD2)
  urea + 2 H2O + H(+) = hydrogencarbonate + 2 NH4(+) [RHEA:20557]

Pathway: urea degradation (nitrogen metabolism) in Peterkaempfera bronchialis.
